One subsystem of Path2Models BMID000000141856, a genome-scale metabolic model of Brachypodium distachyon: 6 reactions and 25 genes.
The model assigns no subsystems; reactions are grouped by the KEGG pathway of their KEGG reaction, so a group may be only a fragment of its pathway. Arrows are two-way because the pipeline did not curate directions.

reaction | equation | compartment | EC | gene rule | PMID
L-glutamate:NAD+ oxidoreductase (deaminating) | H2O + NAD(+) + L-glutamate <-> H(+) + NADH(2-) + NH4(+) + 2-oxoglutarate | intracellular | 1.4.1.2, 1.4.1.3, 1.4.1.4 | LOC100828452 or LOC100831066 or LOC100833076 or LOC100831644 or LOC100832857 | -
L-Alanine:NAD+ oxidoreductase (deaminating) | H2O + L-alanine zwitterion + NAD(+) <-> H(+) + NADH(2-) + NH4(+) + pyruvate | intracellular | 1.4.1.1 | LOC100821851 or LOC100824380 or LOC100824435 or LOC100825019 or LOC100825995 or LOC100842260 or LOC100842828 or LOC100844005 or LOC100846647 | -
3-Sulfo-L-alanine carboxy-lyase (taurine-forming) | H(+) + L-cysteate(1-) <-> CO(2) + taurine | intracellular | 4.1.1.-, 4.1.1.15, 4.1.1.29 | LOC100827187 or LOC100831298 or LOC100831497 or LOC100832185 or LOC100832399 | -
3-Sulfino-L-alanine carboxy-lyase | H(+) + 3-sulfino-L-alanine <-> CO(2) + hypotaurine zwitterion | intracellular | 4.1.1.15, 4.1.1.29 | LOC100827187 or LOC100831298 or LOC100831497 or LOC100832185 or LOC100832399 | -
Cysteamine:oxygen oxidoreductase | H(+) + hypotaurine zwitterion <-> cysteaminium + dioxygen | intracellular | 1.13.11.19 | LOC100833331 or LOC100834160 or LOC100840665 or LOC100842232 | -
(5-L-glutamyl)-peptide:taurine 5-glutamyltransferase | taurine + (5-L-Glutamyl)-peptide <-> a peptide + 5-Glutamyl-taurine | intracellular | 2.3.2.2 | LOC100821691 or LOC100844645 | -

Genes: LOC100828452, LOC100831066, LOC100833076, LOC100831644, LOC100832857, LOC100827187, LOC100831298, LOC100831497, LOC100832185, LOC100832399, LOC100833331, LOC100834160, LOC100840665, LOC100842232, LOC100821691, LOC100844645, LOC100821851, LOC100824380, LOC100824435, LOC100825019, LOC100825995, LOC100842260, LOC100842828, LOC100844005, LOC100846647

Subsystem: Taurine and hypotaurine metabolism